Purine metabolism - Pasteurella canis
KEGG pathway pcai00230
Organism: Pasteurella canis (Prokaryotes > Bacteria > other Gammaproteobacteria > Pasteurella)
Genes are placed on KEGG's reference pathway by orthology. The organism may not use every step.
Class: Metabolism > Nucleotide metabolism

De novo purine biosynthesis, PRPP + glutamine => IMP (module M00048, complete in this genome)
(1) 5-Phospho-alpha-D-ribose 1-diphosphate + L-Glutamine => 5-Phosphoribosylamine. 5-Phosphoribosylamine + Diphosphate + L-Glutamate <=> L-Glutamine + 5-Phospho-alpha-D-ribose 1-diphosphate + H2O (R01072, EC 2.4.2.14). Catalysed by amidophosphoribosyltransferase: purF (K7G93_000804).
(2) 5-Phosphoribosylamine => 5'-Phosphoribosylglycinamide. ATP + 5-Phosphoribosylamine + Glycine <=> ADP + Orthophosphate + 5'-Phosphoribosylglycinamide (R04144, EC 6.3.4.13). Catalysed by phosphoribosylamine---glycine ligase: purD (K7G93_000267).
(3) 5'-Phosphoribosylglycinamide => 5'-Phosphoribosyl-N-formylglycinamide. 10-Formyltetrahydrofolate + 5'-Phosphoribosylglycinamide <=> Tetrahydrofolate + 5'-Phosphoribosyl-N-formylglycinamide (R04325, EC 2.1.2.2). Catalysed by phosphoribosylglycinamide formyltransferase 1: purN (K7G93_001229). Alternatively: Formate + ATP + 5'-Phosphoribosylglycinamide <=> ADP + Orthophosphate + 5'-Phosphoribosyl-N-formylglycinamide (R06974, EC 6.3.1.21). Catalysed by phosphoribosylglycinamide formyltransferase 2: purT (K7G93_000095).
(4) 5'-Phosphoribosyl-N-formylglycinamide => 2-(Formamido)-N1-(5'-phosphoribosyl)acetamidine. ATP + 5'-Phosphoribosyl-N-formylglycinamide + L-Glutamine + H2O <=> ADP + Orthophosphate + 2-(Formamido)-N1-(5'-phosphoribosyl)acetamidine + L-Glutamate (R04463, EC 6.3.5.3). Catalysed by phosphoribosylformylglycinamidine synthase: purL (K7G93_000066).
(5) 2-(Formamido)-N1-(5'-phosphoribosyl)acetamidine => Aminoimidazole ribotide. ATP + 2-(Formamido)-N1-(5'-phosphoribosyl)acetamidine <=> ADP + Orthophosphate + Aminoimidazole ribotide (R04208, EC 6.3.3.1). Catalysed by phosphoribosylformylglycinamidine cyclo-ligase: purM (K7G93_001228).
(6) Aminoimidazole ribotide => 5-Carboxyamino-1-(5-phospho-D-ribosyl)imidazole. ATP + Aminoimidazole ribotide + HCO3- <=> ADP + Orthophosphate + 5-Carboxyamino-1-(5-phospho-D-ribosyl)imidazole (R07404, EC 6.3.4.18). Catalysed by 5-(carboxyamino)imidazole ribonucleotide synthase: purK (K7G93_000737).
(7) 5-Carboxyamino-1-(5-phospho-D-ribosyl)imidazole <=> 1-(5-Phospho-D-ribosyl)-5-amino-4-imidazolecarboxylate (R07405, EC 5.4.99.18). Catalysed by 5-(carboxyamino)imidazole ribonucleotide mutase: purE (K7G93_000736).
(8) 1-(5-Phospho-D-ribosyl)-5-amino-4-imidazolecarboxylate <=> 1-(5'-Phosphoribosyl)-5-amino-4-(N-succinocarboxamide)-imidazole. ATP + 1-(5-Phospho-D-ribosyl)-5-amino-4-imidazolecarboxylate + L-Aspartate <=> ADP + Orthophosphate + 1-(5'-Phosphoribosyl)-5-amino-4-(N-succinocarboxamide)-imidazole (R04591, EC 6.3.2.6). Catalysed by phosphoribosylaminoimidazole-succinocarboxamide synthase: K7G93_000975.
(9) 1-(5'-Phosphoribosyl)-5-amino-4-(N-succinocarboxamide)-imidazole <=> 1-(5'-Phosphoribosyl)-5-amino-4-imidazolecarboxamide. 1-(5'-Phosphoribosyl)-5-amino-4-(N-succinocarboxamide)-imidazole <=> Fumarate + 1-(5'-Phosphoribosyl)-5-amino-4-imidazolecarboxamide (R04559, EC 4.3.2.2). Catalysed by adenylosuccinate lyase: purB (K7G93_001441).
(10) 1-(5'-Phosphoribosyl)-5-amino-4-imidazolecarboxamide => 1-(5'-Phosphoribosyl)-5-formamido-4-imidazolecarboxamide. 10-Formyltetrahydrofolate + 1-(5'-Phosphoribosyl)-5-amino-4-imidazolecarboxamide <=> Tetrahydrofolate + 1-(5'-Phosphoribosyl)-5-formamido-4-imidazolecarboxamide (R04560, EC 2.1.2.3). Catalysed by phosphoribosylaminoimidazolecarboxamide formyltransferase / IMP cyclohydrolase: purH (K7G93_000266).
(11) 1-(5'-Phosphoribosyl)-5-formamido-4-imidazolecarboxamide <=> IMP. IMP + H2O <=> 1-(5'-Phosphoribosyl)-5-formamido-4-imidazolecarboxamide (R01127, EC 3.5.4.10). Catalysed by phosphoribosylaminoimidazolecarboxamide formyltransferase / IMP cyclohydrolase: purH.

Guanine ribonucleotide biosynthesis, IMP => GDP,GTP (module M00050, complete in this genome)
(1) IMP => Xanthosine 5'-phosphate. IMP + NAD+ + H2O <=> Xanthosine 5'-phosphate + NADH + H+ (R01130, EC 1.1.1.205). Catalysed by IMP dehydrogenase: guaB (K7G93_001052).
(2) Xanthosine 5'-phosphate => GMP. ATP + Xanthosine 5'-phosphate + Ammonia <=> AMP + Diphosphate + GMP (R01230, EC 6.3.5.2). Catalysed by GMP synthase (glutamine-hydrolysing): guaA (K7G93_001054). Alternatively: ATP + Xanthosine 5'-phosphate + L-Glutamine + H2O <=> AMP + Diphosphate + GMP + L-Glutamate (R01231, EC 6.3.5.2). Catalysed by GMP synthase (glutamine-hydrolysing): guaA.
(3) GMP <=> GDP. ATP + GMP <=> ADP + GDP (R00332, EC 2.7.4.8). Catalysed by guanylate kinase: gmk (K7G93_000317).
(4) GDP <=> GTP. ATP + GDP <=> ADP + GTP (R00330, EC 2.7.4.6). Catalysed by nucleoside-diphosphate kinase: ndk (K7G93_000171).

Adenine ribonucleotide biosynthesis, IMP => ADP,ATP (module M00049, complete in this genome)
(1) IMP => N6-(1,2-Dicarboxyethyl)-AMP. GTP + IMP + L-Aspartate <=> GDP + Orthophosphate + N6-(1,2-Dicarboxyethyl)-AMP (R01135, EC 6.3.4.4). Catalysed by adenylosuccinate synthase: purA (K7G93_001086).
(2) N6-(1,2-Dicarboxyethyl)-AMP => AMP. N6-(1,2-Dicarboxyethyl)-AMP <=> Fumarate + AMP (R01083, EC 4.3.2.2). Catalysed by adenylosuccinate lyase: purB.
(3) AMP <=> ADP. ATP + AMP <=> 2 ADP (R00127, EC 2.7.4.3). Catalysed by adenylate kinase: adk (K7G93_001063).
(4) ADP <=> ATP. ATP + NDP <=> ADP + Nucleoside triphosphate (R00331, EC 2.7.4.6). Catalysed by nucleoside-diphosphate kinase: ndk.

Deoxyribonucleotide biosynthesis, ADP/GDP/CDP/UDP => dATP/dGTP/dCTP/dUTP (module M00053, complete in this genome)
(1) ADP => dADP. dADP + Thioredoxin disulfide + H2O <=> Thioredoxin + ADP (R02017, EC 1.17.4.1). Catalysed by ribonucleoside-diphosphate reductase alpha chain: nrdA (K7G93_000821); ribonucleoside-diphosphate reductase beta chain: nrdB (K7G93_000824).
(2) dADP <=> dATP. ATP + dADP <=> ADP + dATP (R01137, EC 2.7.4.6). Catalysed by nucleoside-diphosphate kinase: ndk.
(3) New starting compound: GDP => dGDP. dGDP + Thioredoxin disulfide + H2O <=> GDP + Thioredoxin (R02019, EC 1.17.4.1). Catalysed by ribonucleoside-diphosphate reductase alpha chain: nrdA; ribonucleoside-diphosphate reductase beta chain: nrdB.
(4) dGDP <=> dGTP. ATP + dGDP <=> ADP + dGTP (R01857, EC 2.7.4.6). Catalysed by nucleoside-diphosphate kinase: ndk.
(5) New starting compound: CDP => dCDP. dCDP + Thioredoxin disulfide + H2O <=> Thioredoxin + CDP (R02024, EC 1.17.4.1). Catalysed by ribonucleoside-diphosphate reductase alpha chain: nrdA; ribonucleoside-diphosphate reductase beta chain: nrdB.
(6) dCDP => dCTP. ATP + dCDP <=> ADP + dCTP (R02326, EC 2.7.4.6). Catalysed by nucleoside-diphosphate kinase: ndk.
(7) New starting compound: UDP => dUDP. dUDP + Thioredoxin disulfide + H2O <=> Thioredoxin + UDP (R02018, EC 1.17.4.1). Catalysed by ribonucleoside-diphosphate reductase alpha chain: nrdA; ribonucleoside-diphosphate reductase beta chain: nrdB.
(8) dUDP => dUTP. ATP + dUDP <=> ADP + dUTP (R02331, EC 2.7.4.6). Catalysed by nucleoside-diphosphate kinase: ndk.

Adenine ribonucleotide degradation, AMP => Urate (module M00958, partly present)
(1) AMP => IMP. Reaction R00181. No gene is listed for this step.
(2) IMP => Inosine. IMP + H2O <=> Inosine + Orthophosphate (R01126, EC 3.1.3.5, 3.1.3.-). Catalysed by 5'/3'-nucleotidase: surE (K7G93_001806); 5'-nucleotidase / UDP-sugar diphosphatase: ushA (K7G93_002061); GMP/IMP 5'-nucleotidase: yrfG (K7G93_001636).
(3) From the substrate of step 1: AMP => Adenosine. AMP + H2O <=> Adenosine + Orthophosphate (R00183, EC 3.1.3.5). Catalysed by 5'/3'-nucleotidase: surE; 5'-nucleotidase / UDP-sugar diphosphatase: ushA.
(4) Adenosine => Inosine. Adenosine + H2O <=> Inosine + Ammonia (R01560, EC 3.5.4.4). Catalysed by purine-nucleoside/S-methyl-5'-thioadenosine phosphorylase / adenosine deaminase: pgeF (K7G93_001414).
(5) Inosine <=> Hypoxanthine. Inosine + Orthophosphate <=> Hypoxanthine + alpha-D-Ribose 1-phosphate (R01863, EC 2.4.2.1). Catalysed by purine-nucleoside phosphorylase: deoD (K7G93_001879); purine-nucleoside/S-methyl-5'-thioadenosine phosphorylase / adenosine deaminase: pgeF.
(6) Hypoxanthine => Xanthine. Reaction R01768 or R01769. No gene is listed for this step.
(7) Xanthine => Urate. Reaction R02103 or R02107. No gene is listed for this step.

Guanine ribonucleotide degradation, GMP => Urate (module M00959, partly present)
(1) GMP => Guanosine. GMP + H2O <=> Guanosine + Orthophosphate (R01227, EC 3.1.3.5, 3.1.3.-). Catalysed by 5'/3'-nucleotidase: surE; 5'-nucleotidase / UDP-sugar diphosphatase: ushA; GMP/IMP 5'-nucleotidase: yrfG.
(2) Guanosine <=> Guanine. Guanosine + Orthophosphate <=> Guanine + alpha-D-Ribose 1-phosphate (R02147, EC 2.4.2.1). Catalysed by purine-nucleoside phosphorylase: deoD; purine-nucleoside/S-methyl-5'-thioadenosine phosphorylase / adenosine deaminase: pgeF.
(3) Guanine => Xanthine. Reaction R01676. No gene is listed for this step.
(4) Xanthine => Urate. Reaction R02103 or R02107. No gene is listed for this step.

Further reactions
- D-Ribose 5-phosphate => 5-Phospho-alpha-D-ribose 1-diphosphate. ATP + D-Ribose 5-phosphate <=> AMP + 5-Phospho-alpha-D-ribose 1-diphosphate (R01049, EC 2.7.6.1). Catalysed by ribose-phosphate pyrophosphokinase: K7G93_000287.
- 1-(5'-Phosphoribosyl)-5-amino-4-imidazolecarboxamide <=> 5-Amino-4-imidazolecarboxyamide. 1-(5'-Phosphoribosyl)-5-amino-4-imidazolecarboxamide + Diphosphate <=> 5-Amino-4-imidazolecarboxyamide + 5-Phospho-alpha-D-ribose 1-diphosphate (R04378, EC 2.4.2.7). Catalysed by adenine phosphoribosyltransferase: apt (K7G93_000408).
- AMP => Adenine. AMP + H2O <=> Adenine + D-Ribose 5-phosphate (R00182, EC 3.2.2.4). Catalysed by pyrimidine/purine-5'-nucleotide nucleosidase: ppnN (K7G93_000493).
- Hypoxanthine => IMP. IMP + Diphosphate <=> Hypoxanthine + 5-Phospho-alpha-D-ribose 1-diphosphate (R01132, EC 2.4.2.8). Catalysed by hypoxanthine phosphoribosyltransferase: hpt (K7G93_001175).
- Adenine <=> Deoxyadenosine. Deoxyadenosine + Orthophosphate <=> Adenine + 2-Deoxy-D-ribose 1-phosphate (R02557, EC 2.4.2.1). Catalysed by purine-nucleoside phosphorylase: deoD.
- dAMP <=> dADP. ATP + dAMP <=> ADP + dADP (R01547, EC 2.7.4.3). Catalysed by adenylate kinase: adk.
- dAMP <=> Deoxyadenosine. dAMP + H2O <=> Deoxyadenosine + Orthophosphate (R02088, EC 3.1.3.5, 3.1.3.89). Catalysed by 5'/3'-nucleotidase: surE; 5'-deoxynucleotidase: yfbR (K7G93_000849); 5'-nucleotidase / UDP-sugar diphosphatase: ushA.
- Deoxyinosine <=> Hypoxanthine. Deoxyinosine + Orthophosphate <=> Hypoxanthine + 2-Deoxy-D-ribose 1-phosphate (R02748, EC 2.4.2.1). Catalysed by purine-nucleoside phosphorylase: deoD.
- AMP <=> Adenine. AMP + Diphosphate <=> Adenine + 5-Phospho-alpha-D-ribose 1-diphosphate (R00190, EC 2.4.2.7). Catalysed by adenine phosphoribosyltransferase: apt.
- Inosine => Hypoxanthine. Inosine + H2O <=> Hypoxanthine + D-Ribose (R01770, EC 3.2.2.2). Catalysed by inosine/uridine nucleosidase: K7G93_001515.
- Adenosine <=> Adenine. Adenosine + Orthophosphate <=> Adenine + alpha-D-Ribose 1-phosphate (R01561, EC 2.4.2.1). Catalysed by purine-nucleoside phosphorylase: deoD; purine-nucleoside/S-methyl-5'-thioadenosine phosphorylase / adenosine deaminase: pgeF.
- Xanthine => Xanthosine 5'-phosphate. Xanthosine 5'-phosphate + Diphosphate <=> Xanthine + 5-Phospho-alpha-D-ribose 1-diphosphate (R02142, EC 2.4.2.22, 2.4.2.8). Catalysed by hypoxanthine phosphoribosyltransferase: hpt; xanthine phosphoribosyltransferase: gpt (K7G93_001551).
- Xanthosine 5'-phosphate => Xanthosine. Xanthosine 5'-phosphate + H2O <=> Xanthosine + Orthophosphate (R02719, EC 3.1.3.5). Catalysed by 5'/3'-nucleotidase: surE; 5'-nucleotidase / UDP-sugar diphosphatase: ushA.
- Xanthosine <=> Xanthine. Xanthosine + Orthophosphate <=> Xanthine + alpha-D-Ribose 1-phosphate (R02297, EC 2.4.2.1). Catalysed by purine-nucleoside phosphorylase: deoD.
- P1,P4-Bis(5'-adenosyl)tetraphosphate => ADP. P1,P4-Bis(5'-adenosyl)tetraphosphate + H2O <=> 2 ADP (R00125, EC 3.6.1.41). Catalysed by bis(5'-nucleosyl)-tetraphosphatase (symmetrical): apaH (K7G93_002046).
- ATP => AMP. ATP + H2O <=> AMP + Diphosphate (R00087, EC 3.6.1.9). Catalysed by nucleoside triphosphate diphosphatase: mazG (K7G93_001873).
- ATP => 3',5'-Cyclic AMP. ATP <=> 3',5'-Cyclic AMP + Diphosphate (R00089, EC 4.6.1.1). Catalysed by adenylate cyclase, class 1: K7G93_001475.
- 3',5'-Cyclic AMP => AMP. 3',5'-Cyclic AMP + H2O <=> AMP (R00191, EC 3.1.4.53). Catalysed by 3',5'-cyclic-AMP phosphodiesterase: cpdA (K7G93_000181).
- ATP => dATP. ATP + Formate <=> dATP + CO2 + H2O (R11634, EC 1.1.98.6). Catalysed by ribonucleoside-triphosphate reductase (formate): nrdD (K7G93_001088).
- Guanine => GMP. GMP + Diphosphate <=> Guanine + 5-Phospho-alpha-D-ribose 1-diphosphate (R01229, EC 2.4.2.22, 2.4.2.8). Catalysed by hypoxanthine phosphoribosyltransferase: hpt; xanthine phosphoribosyltransferase: gpt.
- dGTP => dGMP. dGTP + H2O <=> dGMP + Diphosphate (R01855, EC 3.6.1.-). Catalysed by XTP/dITP diphosphohydrolase: rdgB (K7G93_002002).
- dGMP <=> Deoxyguanosine. dGMP + H2O <=> Deoxyguanosine + Orthophosphate (R01968, EC 3.1.3.5, 3.1.3.89). Catalysed by 5'/3'-nucleotidase: surE; 5'-deoxynucleotidase: yfbR; 5'-nucleotidase / UDP-sugar diphosphatase: ushA.
- dGMP <=> dGDP. ATP + dGMP <=> ADP + dGDP (R02090, EC 2.7.4.8). Catalysed by guanylate kinase: gmk.
- N6-Succino-2-amino-2'-deoxyadenylate => dZMP. N6-Succino-2-amino-2'-deoxyadenylate <=> dZMP + Fumarate (R12851, EC 4.3.2.2). Catalysed by adenylosuccinate lyase: purB.
- dZMP => dZDP. dZMP + ATP <=> dZDP + ADP (R12852, EC 2.7.4.8). Catalysed by guanylate kinase: gmk.
- dZDP => dZTP. dZDP + ATP <=> dZTP + ADP (R12853, EC 2.7.4.6). Catalysed by nucleoside-diphosphate kinase: ndk.
- Deoxyguanosine <=> Guanine. Deoxyguanosine + Orthophosphate <=> Guanine + 2-Deoxy-D-ribose 1-phosphate (R01969, EC 2.4.2.1). Catalysed by purine-nucleoside phosphorylase: deoD.
- dGTP => Deoxyguanosine. dGTP + H2O <=> Deoxyguanosine + Triphosphate (R01856, EC 3.1.5.1). Catalysed by dGTPase: K7G93_000368.
- GTP => GMP. GTP + H2O <=> GMP + Diphosphate (R00426, EC 3.6.1.9). Catalysed by nucleoside triphosphate diphosphatase: mazG.
- GTP => Guanosine 3'-diphosphate 5'-triphosphate. ATP + GTP <=> AMP + Guanosine 3'-diphosphate 5'-triphosphate (R00429, EC 2.7.6.5). Catalysed by GTP pyrophosphokinase: relA (K7G93_001962); GTP diphosphokinase / guanosine-3',5'-bis(diphosphate) 3'-diphosphatase: spoT (K7G93_000319).
- Guanosine 3'-diphosphate 5'-triphosphate <=> Guanosine 3',5'-bis(diphosphate). Guanosine 3'-diphosphate 5'-triphosphate + H2O <=> Guanosine 3',5'-bis(diphosphate) + Orthophosphate (R03409, EC 3.6.1.11, 3.6.1.40). Catalysed by exopolyphosphatase / guanosine-5'-triphosphate,3'-diphosphate pyrophosphatase: ppx (K7G93_001479).
- Guanosine 3',5'-bis(diphosphate) <=> GDP. Guanosine 3',5'-bis(diphosphate) + H2O <=> GDP + Diphosphate (R00336, EC 3.1.7.2). Catalysed by GTP diphosphokinase / guanosine-3',5'-bis(diphosphate) 3'-diphosphatase: spoT.
- GTP => 3',5'-Cyclic GMP. GTP <=> 3',5'-Cyclic GMP + Diphosphate (R00434, EC 4.6.1.1). Catalysed by adenylate cyclase, class 1: K7G93_001475.
- GTP => dGTP. GTP + Formate <=> dGTP + CO2 + H2O (R11633, EC 1.1.98.6). Catalysed by ribonucleoside-triphosphate reductase (formate): nrdD.
- IDP <=> ITP. ATP + IDP <=> ADP + ITP (R00722, EC 2.7.4.6). Catalysed by nucleoside-diphosphate kinase: ndk.
- ITP => IMP. ITP + H2O <=> IMP + Diphosphate (R00720, EC 3.6.1.66). Catalysed by XTP/dITP diphosphohydrolase: rdgB; nucleoside triphosphate diphosphatase: mazG.
- ADP-ribose => D-Ribose 5-phosphate. ADP-ribose + H2O <=> AMP + D-Ribose 5-phosphate (R01054, EC 3.6.1.13, 3.6.1.-). Catalysed by ADP-ribose diphosphatase: nudF (K7G93_000180); ADP compounds hydrolase: nudE (K7G93_001637).
- XTP => Xanthosine 5'-phosphate. XTP + H2O <=> Xanthosine 5'-phosphate + Diphosphate (R02720, EC 3.6.1.66). Catalysed by XTP/dITP diphosphohydrolase: rdgB.
- dIDP <=> dITP. ATP + dIDP <=> ADP + dITP (R03530, EC 2.7.4.6). Catalysed by nucleoside-diphosphate kinase: ndk.
- dITP => 2'-Deoxyinosine 5'-phosphate. dITP + H2O <=> 2'-Deoxyinosine 5'-phosphate + Diphosphate (R03531, EC 3.6.1.66). Catalysed by XTP/dITP diphosphohydrolase: rdgB.
- 2',3'-Cyclic AMP => 3'-AMP. 2',3'-Cyclic AMP + H2O <=> 3'-AMP (R03537, EC 3.1.4.16). Catalysed by 2',3'-cyclic-nucleotide 2'-phosphodiesterase / 3'-nucleotidase: cpdB (K7G93_001259).
- 3'-AMP => Adenosine. 3'-AMP + H2O <=> Adenosine + Orthophosphate (R01562, EC 3.1.3.6). Catalysed by 2',3'-cyclic-nucleotide 2'-phosphodiesterase / 3'-nucleotidase: cpdB; 5'/3'-nucleotidase: surE.
- 2',3'-Cyclic GMP => Guanosine 3'-phosphate. 2',3'-Cyclic GMP + H2O <=> Guanosine 3'-phosphate (R05135, EC 3.1.4.16). Catalysed by 2',3'-cyclic-nucleotide 2'-phosphodiesterase / 3'-nucleotidase: cpdB.
- Guanosine 3'-phosphate => Guanosine. Guanosine 3'-phosphate + H2O <=> Guanosine + Orthophosphate (R02148, EC 3.1.3.6). Catalysed by 2',3'-cyclic-nucleotide 2'-phosphodiesterase / 3'-nucleotidase: cpdB; 5'/3'-nucleotidase: surE.

Modules complete in this genome
- De novo purine biosynthesis, PRPP + glutamine => IMP (M00048)
- Adenine ribonucleotide biosynthesis, IMP => ADP,ATP (M00049)
- Guanine ribonucleotide biosynthesis, IMP => GDP,GTP (M00050)
- Deoxyribonucleotide biosynthesis, ADP/GDP/CDP/UDP => dATP/dGTP/dCTP/dUTP (M00053)
- PRPP biosynthesis, ribose-5P => PRPP (M00005)
